A KEGG organism pathway
Organism: Polymorphobacter sp. PAMC 29334 (Prokaryotes > Bacteria > Alphaproteobacteria > Polymorphobacter)
Projected from a reference pathway through KEGG orthologs, so not all of it need apply to this organism.
Only part of this genome's gene assignments is listed here.

## Reactions
N-Acylsphingosine => Glucosylceramide. UDP-glucose + N-Acylsphingosine <=> UDP + Glucosylceramide (R01497, EC 2.4.1.80). Catalysed by ceramide glucosyltransferase: hpnI (KZX46_17605).
Gangliotriaosylceramide-II3 sulfate => Lactosylceramide sulfate. Gangliotriaosylceramide-II3 sulfate + H2O <=> Lactosylceramide sulfate + N-Acetyl-D-galactosamine (R12963, EC 3.2.1.52). Catalysed by hexosaminidase: KZX46_13775.
Globoside => alpha-D-Galactosyl-(1->4)-beta-D-galactosyl-(1->4)-beta-D-glucosyl-(1<->1)-ceramide. alpha-D-Galactosyl-(1->4)-beta-D-galactosyl-(1->4)-beta-D-glucosyl-(1<->1)-ceramide + N-Acetyl-D-galactosamine <=> Globoside + H2O (R04184, EC 3.2.1.52). Catalysed by hexosaminidase: KZX46_13775.
N-Acetyl-D-galactosaminyl-(N-acetylneuraminyl)-D-galactosyl-D-glucosylceramide => GM3. N-Acetyl-D-galactosaminyl-(N-acetylneuraminyl)-D-galactosyl-D-glucosylceramide + H2O <=> GM3 + N-Acetyl-D-galactosamine (R04586, EC 3.2.1.52). Catalysed by hexosaminidase: KZX46_13775.
GA2 => Lactosylceramide. GA2 + H2O <=> Lactosylceramide + N-Acetyl-D-galactosamine (R03492, EC 3.2.1.52). Catalysed by hexosaminidase: KZX46_13775.

Name of this pathway: Sphingolipid metabolism - Polymorphobacter sp. PAMC 29334
KEGG pathway poq00600
Class: Metabolism > Lipid metabolism
